Benzoate degradation - Salinispira pacifica
KEGG pathway slr00362
Organism: Salinispira pacifica (Prokaryotes > Bacteria > Spirochaetota > Salinispira)
Genes are placed on KEGG's reference pathway by orthology. The organism may not use every step.
Class: Metabolism > Xenobiotics biodegradation and metabolism

Reactions
  2-Oxo-2,3-dihydrofuran-5-acetate => 3-Oxoadipate. 2-Oxo-2,3-dihydrofuran-5-acetate + H2O <=> 3-Oxoadipate (R02991, EC 3.1.1.24). Catalysed by 3-oxoadipate enol-lactonase: L21SP2_1551.
  3-Oxoadipyl-CoA => Succinyl-CoA + Acetyl-CoA. Succinyl-CoA + Acetyl-CoA <=> CoA + 3-Oxoadipyl-CoA (R00829, EC 2.3.1.16). Catalysed by acetyl-CoA acyltransferase: L21SP2_2376.
  3-Hydroxypimeloyl-CoA => 3-Oxopimeloyl-CoA. 3-Hydroxypimeloyl-CoA + NAD+ <=> 3-Oxopimeloyl-CoA + NADH + H+ (R05305, EC 1.1.1.35). Catalysed by 3-hydroxyacyl-CoA dehydrogenase / enoyl-CoA hydratase / 3-hydroxybutyryl-CoA epimerase: L21SP2_2377.
  3-Oxopimeloyl-CoA => Glutaryl-CoA. 3-Oxopimeloyl-CoA + CoA <=> Glutaryl-CoA + Acetyl-CoA (R05586, EC 2.3.1.16). Catalysed by acetyl-CoA acyltransferase: L21SP2_2376.
  Crotonoyl-CoA => (S)-3-Hydroxybutanoyl-CoA. (S)-3-Hydroxybutanoyl-CoA <=> Crotonoyl-CoA + H2O (R03026, EC 4.2.1.17). Catalysed by 3-hydroxyacyl-CoA dehydrogenase / enoyl-CoA hydratase / 3-hydroxybutyryl-CoA epimerase: L21SP2_2377.
  Acetoacetyl-CoA => Acetyl-CoA. 2 Acetyl-CoA <=> CoA + Acetoacetyl-CoA (R00238, EC 2.3.1.16, 2.3.1.9). Catalysed by acetyl-CoA C-acetyltransferase: L21SP2_1976, L21SP2_3014; acetyl-CoA acyltransferase: L21SP2_2376.
  Glutaconyl-1-CoA => Crotonoyl-CoA. Glutaconyl-1-CoA <=> Crotonoyl-CoA + CO2 (R03028, EC 1.3.8.6, 7.2.4.5). Catalysed by carboxybiotin decarboxylase: L21SP2_2803.
